Gut microbiome atlas model msp_0776: Tryptophan metabolism
Organism: unclassified Clostridiales Family XIII. Incertae Sedis (metagenomic species pangenome msp_0776)
7 reactions.
The model file names no subsystems; reactions are grouped by the subsystem or pathway that their identifiers have in BiGG, VMH, KEGG or MetaCyc, so a group may be only a fragment of its pathway.

1. N-Formylanthranilate amidohydrolase, EC 3.5.1.9
   H2O + Formylanthranilate <=> Formate + H+ + Anthranilate  (cytosol)

2. N-Formyl-L-kynurenine amidohydrolase, EC 3.5.1.9
   H2O + N-Formylkynurenine <=> Formate + H+ + L-Kynurenine  (cytosol)

3. Aryl-formylamine amidohydrolase, EC 3.5.1.9
   H2O + 5-Hydroxy-N-formylkynurenine <=> Formate + H+ + 5-Hydroxykynurenine  (cytosol)

4. Indole-3-acetaldehyde:NAD+ oxidoreductase, EC 1.2.1.3
   H2O + NAD + Indoleacetaldehyde => NADH + 2 H+ + Indoleacetate  (cytosol)

5. Indole-3-acetamide amidohydrolase, EC 3.5.1.4
   H2O + Indole-3-acetamide => NH3 + Indoleacetate  (cytosol)

6. 5-Hydroxyindoleacetaldehyde:NAD+ oxidoreductase, EC 1.2.1.3
   H2O + NAD + 5-Hydroxyindoleacetaldehyde => NADH + 2 H+ + 5-Hydroxyindoleacetate  (cytosol)

7. Hydorogen-peroxide:hydrogen-peroxide oxidoreductase, EC 1.11.1.6
   4 O2 + 2 3-Hydroxyanthranilate => 2 H2O2 + 2 O2- + Cinnavalininate  (cytosol)